Organism: Actinidia chinensis
Source: MapMan bin assignment (PLAZA 5.0)

Genes assigned to this bin (1):
- Actinidia18508

MapMan bin: Multi-process regulation > ppGpp (hyperphosphorylated guanylate) signalling > ppGpp synthetase (CRSH)
Identifier: 27.13.1
Parent bin: Multi-process regulation > ppGpp (hyperphosphorylated guanylate) signalling
